L-homocysteine biosynthesis in Marinimicrobium koreense

Class: Amino-acid biosynthesis. Proteins placed by automatic annotation (unreviewed entries).

Sub-pathway: L-homocysteine from S-adenosyl-L-homocysteine
Step 1 of 1: adenosylhomocysteinase (EC 3.13.2.1). Genes: ahcY (EDC38_2137, A0A3N1NZG4)
  S-adenosyl-L-homocysteine + H2O = L-homocysteine + adenosine [RHEA:21708]
